Unassigned in Eggerthia catenaformis OT 569
Subsystem of AGORA2 Eggerthia catenaformis OT 569, a genome-scale metabolic model of Eggerthia catenaformis OT 569, version 2.01. It holds 3 reactions and 3 genes.

- ATP + D-glycerate → 3-Phospho-D-glycerate + ADP + H+ in the cytosol. ATP:(R)-Glycerate 3-Phosphotransferase Ec:2.7.1.31, encoded by g.32469.CDS.1424 or g.32469.CDS.498.
- Isocitrate + NADP+ ⇌ oxalatosuccinate(3-) + H+ + NADPH in the cytosol. Isocitrate:NADP+ Oxidoreductase (Decarboxylating) Ec:1.1.1.42, encoded by g.32469.CDS.1299.
- oxalatosuccinate(3-) + H+ → 2-Oxoglutarate + CO2 in the cytosol. Oxalosuccinate:NADP+ Oxidoreductase (Decarboxylating) Ec:1.1.1.42, encoded by g.32469.CDS.1299.

Genes: g.32469.CDS.1299, g.32469.CDS.1424, g.32469.CDS.498